A KEGG organism pathway
Organism: Haloarcula taiwanensis (Prokaryotes > Archaea > Methanobacteriota > Haloarcula)
Genes are placed on KEGG's reference pathway by orthology. The organism may not use every step.

## Reaction sequence 1 (genes listed for only part of it)
Step 1: L-Arginine => Agmatine. L-Arginine <=> Agmatine + CO2 (R00566, EC 4.1.1.19). Catalysed by arginine decarboxylase: BVU17_02090.
Step 2: Agmatine => Putrescine. Agmatine + H2O <=> Putrescine + Urea (R01157, EC 3.5.3.11). Catalysed by agmatinase: BVU17_11855.
Step 3: New starting compound: S-Adenosyl-L-methionine => S-Adenosylmethioninamine. Reaction R00178. No gene is listed for this step.
Step 4: S-Adenosylmethioninamine + Putrescine => Spermidine. Reaction R01920. No gene is listed for this step.

## Further reactions
* N4-Acetylaminobutanal => 4-Acetamidobutanoate. N4-Acetylaminobutanal + NAD+ + H2O <=> 4-Acetamidobutanoate + NADH + H+ (R05050, EC 1.2.1.3). Catalysed by aldehyde dehydrogenase (NAD+): BVU17_12080, BVU17_14125, BVU17_15250.
* L-Proline => (S)-1-Pyrroline-5-carboxylate. L-Proline + Quinone <=> (S)-1-Pyrroline-5-carboxylate + Hydroquinone (R01253, EC 1.5.5.2). Catalysed by proline dehydrogenase: BVU17_14110.
* L-Arginine => L-Ornithine. L-Arginine + H2O <=> L-Ornithine + Urea (R00551, EC 3.5.3.1). Catalysed by arginase: BVU17_05755, BVU17_06045.
* 4-Aminobutyraldehyde => 4-Aminobutanoate. 4-Aminobutyraldehyde + NADP+ + H2O <=> 4-Aminobutanoate + NADPH + H+ (R01986, EC 1.2.1.3). Catalysed by aldehyde dehydrogenase (NAD+): BVU17_12080, BVU17_14125, BVU17_15250.
* 4-Aminobutyraldehyde => 4-Aminobutanoate. 4-Aminobutyraldehyde + NAD+ + H2O <=> 4-Aminobutanoate + NADH + H+ (R02549, EC 1.2.1.3). Catalysed by aldehyde dehydrogenase (NAD+): BVU17_12080, BVU17_14125, BVU17_15250.
* Creatinine <=> Creatine. Creatinine + H2O <=> Creatine (R01884, EC 3.5.2.10). Catalysed by creatinine amidohydrolase: BVU17_04720, BVU17_16590, BVU17_16705.
* N-Methylhydantoin <=> N-Carbamoylsarcosine. ATP + N-Methylhydantoin + 2 H2O <=> ADP + Orthophosphate + N-Carbamoylsarcosine (R03187, EC 3.5.2.14). Catalysed by N-methylhydantoinase A: BVU17_15735; N-methylhydantoinase B: BVU17_15740.
* L-erythro-4-Hydroxyglutamate => (4R)-4-Hydroxy-2-oxoglutarate. L-erythro-4-Hydroxyglutamate + 2-Oxoglutarate <=> (4R)-4-Hydroxy-2-oxoglutarate + L-Glutamate (R05052, EC 2.6.1.1). Catalysed by aspartate aminotransferase: BVU17_03515, BVU17_09835, BVU17_17500.
* L-Proline <=> D-Proline (R01255, EC 5.1.1.4). Catalysed by proline racemase: BVU17_14105.

## Other genes on the map
* BVU17_04325: TIGR00300 family protein [K28013; EC 4.3.1.12]

The pathway described above: Arginine and proline metabolism - Haloarcula taiwanensis
KEGG pathway hta00330
Class: Metabolism > Amino acid metabolism
